Histidine metabolism in Pontibacillus yanchengensis Y32
Subsystem of EMBL GEMs Pontibacillus yanchengensis Y32, a genome-scale metabolic model of Pontibacillus yanchengensis Y32. It holds 10 reactions and 9 genes.
The model file names no subsystems; reactions are grouped by the subsystem or pathway that their identifiers have in BiGG, VMH, KEGG or MetaCyc, so a group may be only a fragment of its pathway.

1. Allantoate amidinohydrolase  reversible (ALLTAHr), EC 3.5.3.4
   Allantoate + H2O <=> (-)-Ureidoglycolate + Urea  (cytosol)
   Genes: WP_052111146.1

2. Histidinol-phosphatase (HISTP), EC 3.1.3.15
   H2O + L-Histidinol phosphate => L-Histidinol + Phosphate  (cytosol)

3. Histidinol dehydrogenase (HISTD), EC 1.1.1.23
   H2O + L-Histidinol + 2 NAD+ => 3 H+ + L-Histidine + 2 NADH  (cytosol)
   Genes: WP_036818888.1

4. Histidase r (HISDr), EC 4.3.1.3
   L-Histidine => Ammonium + Urocanate  (cytosol)
   Genes: WP_036819210.1

5. Urocanase (URCN), EC 4.2.1.49
   H2O + Urocanate => 4-Imidazolone-5-propanoate  (cytosol)
   Genes: WP_036819207.1

6. Imidazolonepropionase (IZPN), EC 3.5.2.7
   H2O + 4-Imidazolone-5-propanoate => H+ + N-Formimidoyl-L-glutamate  (cytosol)
   Genes: WP_036822385.1

7. 1-(5-phosphoribosyl)-5-[(5-phosphoribosylamino)methylideneamino)imidazole-4-carboxamide isomerase (PRMICI), EC 5.3.1.16
   1-(5-Phosphoribosyl)-5-[(5-phosphoribosylamino)methylideneamino]imidazole-4-carboxamide <=> 5-[(5-phospho-1-deoxyribulos-1-ylamino)methylideneamino]-1-(5-phosphoribosyl)imidazole-4-carboxamide  (cytosol)
   Genes: WP_036818881.1

8. Phosphoribosylpyrophosphate synthetase (PRPPS), EC 2.7.6.1
   ATP + Alpha-D-Ribose 5-phosphate <=> AMP + H+ + 5-Phospho-alpha-D-ribose 1-diphosphate  (cytosol)
   Genes: WP_036822708.1

9. ATP phosphoribosyltransferase (ATPPRT), EC 2.4.2.17
   ATP + 5-Phospho-alpha-D-ribose 1-diphosphate => Diphosphate + 1-(5-Phosphoribosyl)-ATP  (cytosol)
   Genes: WP_036818890.1

10. Phosphoribosyl-ATP pyrophosphatase (PRATPP), EC 3.6.1.31
   H2O + 1-(5-Phosphoribosyl)-ATP => H+ + Diphosphate + 1-(5-Phosphoribosyl)-AMP  (cytosol)
   Genes: WP_036818878.1